Glycosylphosphatidylinositol-anchor biosynthesis in Magnaporthiopsis poae ATCC 64411

Class: Glycolipid biosynthesis. Proteins placed by automatic annotation (unreviewed entries).

Other members. Genes: MAPG_00339 (A0A0C4DKR1), MAPG_00452 (A0A0C4DL18), MAPG_01711 (A0A0C4DPE7), MAPG_02820 (A0A0C4DSE2), MAPG_02896 (A0A0C4DSL4), MAPG_03292 (A0A0C4DTM1), MAPG_05006 (A0A0C4DY95), MAPG_06066 (A0A0C4E123), MAPG_06884 (A0A0C4E392), MAPG_07518 (A0A0C4E4W4), MAPG_07999 (A0A0C4E668), MAPG_08192 (A0A0C4E6P6), MAPG_10994 (A0A0C4EE29)
